Organism: Modestobacter muralis. Proteins placed by automatic annotation (unreviewed entries).

Sub-pathway: D-glyceraldehyde 3-phosphate and glycerone phosphate from D-glucose
Step 2 of 4: glucose-6-phosphate isomerase (EC 5.3.1.9). Genes: pgi (GCU67_00105, A0A6P0H3Y0)
  alpha-D-glucose 6-phosphate = beta-D-fructose 6-phosphate [RHEA:11816]
Step 3 of 4: 6-phosphofructokinase (EC 2.7.1.11). Genes: pfkA (GCU67_06540, A0A6P0EQE4)
  beta-D-fructose 6-phosphate + ATP = beta-D-fructose 1,6-bisphosphate + ADP + H(+) [RHEA:16109]
Step 4 of 4: fructose-bisphosphate aldolase (EC 4.1.2.13). Genes: fbaA (GCU67_04535, A0A6P0H3K7)
  beta-D-fructose 1,6-bisphosphate = D-glyceraldehyde 3-phosphate + dihydroxyacetone phosphate [RHEA:14729]

Sub-pathway: D-glyceraldehyde 3-phosphate from glycerone phosphate
Step 1 of 1: triose-phosphate isomerase (EC 5.3.1.1). Genes: tpiA (GCU67_01980, A0A6P0ESK7)
  D-glyceraldehyde 3-phosphate = dihydroxyacetone phosphate [RHEA:18585]

Sub-pathway: pyruvate from D-glyceraldehyde 3-phosphate
Step 2 of 5: phosphoglycerate kinase (EC 2.7.2.3). Genes: pgk (GCU67_01975, A0A6P0EQ74)
  (2R)-3-phosphoglycerate + ATP = (2R)-3-phospho-glyceroyl phosphate + ADP [RHEA:14801]
Step 3 of 5: phosphoglycerate mutase (2,3-diphosphoglycerate-dependent) (EC 5.4.2.11); phosphoglycerate mutase (2,3-diphosphoglycerate-independent) (EC 5.4.2.12). Genes: gpmA (GCU67_03665, A0A6P0ES12)
  (2R)-2-phosphoglycerate = (2R)-3-phosphoglycerate [RHEA:15901]
Step 4 of 5: phosphopyruvate hydratase (EC 4.2.1.11). Genes: eno (GCU67_11855, A0A6P0H7G4)
  (2R)-2-phosphoglycerate = phosphoenolpyruvate + H2O [RHEA:10164]
Step 5 of 5: pyruvate kinase (EC 2.7.1.40). Genes: pyk (GCU67_07105, A0A6P0ESX4)
  pyruvate + ATP = phosphoenolpyruvate + ADP + H(+) [RHEA:18157]

Not placed at a step:
Other members. Genes: GCU67_04070 (A0A6P0H4E4)

Pathway: glycolysis (carbohydrate degradation) in Modestobacter muralis.
